# Toll and Imd signaling pathway - Neodiprion virginianus
KEGG pathway nvg04624
Organism: Neodiprion virginianus (Eukaryotes > Animals > Insects > Hymenoptera)
Derived from the reference map by orthology, which does not show that the pathway is active here.
Only part of this genome's gene assignments is listed here.
Class: Organismal Systems > Immune system

Interactions and regulation (reference wiring, genes placed by orthology):
Key: -> activation, -| inhibition, => induced expression, =| repressed expression, --- binding, -+- dissociation, ..> indirect effect, -/- lost interaction, ... state change.
124309567 [GNBP3] -> 124307511 [MODSP]
124303179 [GNBP1] -> 124307511 [MODSP]
Duox/124306051 [DUOX] -> Hydrogen peroxide
Mekk1 -> lic (phosphorylation)
lic -> 124310151 [P38] (phosphorylation)
124310151 [P38] -> Atf-2 (phosphorylation)
eff --- Uev1A; Diap2
Uev1A --- 124306194 [UBE2N]
Diap2 --- 124306194 [UBE2N]
Diap2 --- Dredd (ubiquitination)
Dredd --- Fadd
Tak1 -> 124300474 [MAP2K7] (phosphorylation)
124300474 [MAP2K7] -> bsk (phosphorylation)
casp -| Rel

Genes:
Fadd (124310269): FAS-associated death domain protein [K02373]
Rel (124310282): nuclear factor NF-kappa-B p105 subunit [K02580]
slmb (124307449): F-box and WD-40 domain protein 1/11 [K03362]
Dredd (124299091): caspase 8 [K04398; EC 3.4.22.61]
Tak1 (124297193): mitogen-activated protein kinase kinase kinase 7 isoform X1 [K04427; EC 2.7.11.25]
Mekk1 (124300828): mitogen-activated protein kinase kinase kinase 4 isoform X1 [K04428; EC 2.7.11.25]
124300474: dual specificity mitogen-activated protein kinase kinase 7-like isoform X1 [K04431; EC 2.7.12.2]
lic (124305852): dual specificity mitogen-activated protein kinase kinase 6 [K04432; EC 2.7.12.2]
bsk (124310481): stress-activated protein kinase JNK isoform X1 [K04440; EC 2.7.11.24]
124310151: mitogen-activated protein kinase p38b-like isoform X1 [K04441; EC 2.7.11.24]
Jra (124297960): transcription factor AP-1 [K04448]
Atf-2 (124300390): cyclic AMP-dependent transcription factor ATF-2 [K04450]
124302896: pelle-like serine/threonine-protein kinase pik-1 [K04730; EC 2.7.11.1]
pll (124306612): pelle-like serine/threonine-protein kinase pik-1 [K04730; EC 2.7.11.1]
eff (124308235): ubiquitin-conjugating enzyme E2 D [K06689; EC 2.3.2.23]
124310137: uncharacterized protein LOC124310137 isoform X1 [K09255]
124306194: ubiquitin-conjugating enzyme E2 N isoform X1 [K10580; EC 2.3.2.23]
Uev1A (124298042): ubiquitin-conjugating enzyme E2 variant 2 [K10704]
Duox (124297468): dual oxidase isoform X1 [K13411; EC 1.6.3.1, 1.11.1.-]
124306051: dual oxidase-like [K13411; EC 1.6.3.1, 1.11.1.-]
Diap2 (124309637): baculoviral IAP repeat-containing protein 2/3 [K16060]
124307511: modular serine protease [K20674; EC 3.4.21.-]
124306653: serine protease persephone-like isoform X1 [K20675]
124309567: gram-negative bacteria-binding protein 3 [K20692]
124303179: gram-negative bacteria-binding protein 1 [K20697]
casp (124302638): FAS-associated factor 1 [K20703]
124299166: peptidoglycan recognition protein LC [K24075]
